Solute transport > carrier-mediated transport > MOP superfamily > MATE family > metabolite transporter (DTX)
Chenopodium quinoa, MapMan bin assignment (PLAZA 5.0)

Identifier: 24.2.4.1.1
Parent bin: Solute transport > carrier-mediated transport > MOP superfamily > MATE family

Genes assigned to this bin (79):
AUR62000949, AUR62001938, AUR62002764, AUR62002765, AUR62003281, AUR62003921, AUR62003970, AUR62004384, AUR62004670, AUR62005019, AUR62005456, AUR62005457, AUR62006376, AUR62007177, AUR62010526, AUR62010654, AUR62010884, AUR62011362, AUR62012695, AUR62015173, AUR62015423, AUR62018826, AUR62018990, AUR62021237, AUR62021396,
AUR62023589, AUR62027832, AUR62028930, AUR62029048, AUR62029938, AUR62033823, AUR62033944, AUR62035369, AUR62036320, AUR62036496, AUR62038235, AUR62040079, AUR62040275, LOC110681713, LOC110686396, LOC110688737, LOC110689280, LOC110689561, LOC110689691, LOC110690349, LOC110690664, LOC110692678, LOC110692838, LOC110692878, LOC110693845,
LOC110694248, LOC110694464, LOC110698034, LOC110700036, LOC110701849, LOC110702504, LOC110702575, LOC110702966, LOC110705045, LOC110706653, LOC110709699, LOC110712351, LOC110712406, LOC110713668, LOC110713727, LOC110713794, LOC110715032, LOC110715048, LOC110717559, LOC110717561, LOC110717937, LOC110723713, LOC110723719, LOC110727312, LOC110729613,
LOC110730285, LOC110731347, LOC110731558, LOC110737667
